Pathway: Fatty acid degradation - Crotalus tigris (Tiger rattlesnake)
KEGG pathway ctig00071
Organism: Crotalus tigris (Tiger rattlesnake) (Eukaryotes > Animals > Reptiles > Squamata)
Projected from a reference pathway through KEGG orthologs, so not all of it need apply to this organism.
Class: Metabolism > Lipid metabolism

beta-Oxidation (module M00087, complete in this genome)
1. Palmitoyl-CoA => trans-Hexadec-2-enoyl-CoA. Palmitoyl-CoA + FAD <=> trans-Hexadec-2-enoyl-CoA + FADH2 (R01279, EC 1.3.3.6, 1.3.8.7, 1.3.8.8, 1.3.8.9). Catalysed by acyl-CoA oxidase: ACOX1 (120301174), ACOX3 (120304864); acyl-CoA dehydrogenase: ACADM (120300763); long-chain-acyl-CoA dehydrogenase: ACADL (120312337); very long chain acyl-CoA dehydrogenase: ACADVL (120305692), 120307167.
2. trans-Hexadec-2-enoyl-CoA <=> (S)-3-Hydroxyhexadecanoyl-CoA. (S)-3-Hydroxyhexadecanoyl-CoA <=> trans-Hexadec-2-enoyl-CoA + H2O (R04738, EC 4.2.1.17). Catalysed by enoyl-CoA hydratase: ECHS1 (120312331); enoyl-CoA hydratase / 3-hydroxyacyl-CoA dehydrogenase / 3,2-trans-enoyl-CoA isomerase: EHHADH (120313906); enoyl-CoA hydratase / long-chain 3-hydroxyacyl-CoA dehydrogenase: HADHA (120309141).
3. (S)-3-Hydroxyhexadecanoyl-CoA <=> 3-Oxopalmitoyl-CoA. (S)-3-Hydroxyhexadecanoyl-CoA + NAD+ <=> 3-Oxopalmitoyl-CoA + NADH + H+ (R04737, EC 1.1.1.211, 1.1.1.35). Catalysed by 3-hydroxyacyl-CoA dehydrogenase: HADH (120308251); enoyl-CoA hydratase / 3-hydroxyacyl-CoA dehydrogenase / 3,2-trans-enoyl-CoA isomerase: EHHADH; enoyl-CoA hydratase / long-chain 3-hydroxyacyl-CoA dehydrogenase: HADHA.
4. 3-Oxopalmitoyl-CoA <=> Tetradecanoyl-CoA + Acetyl-CoA. Tetradecanoyl-CoA + Acetyl-CoA <=> CoA + 3-Oxopalmitoyl-CoA (R03991, EC 2.3.1.16). Catalysed by acetyl-CoA acyltransferase 2: ACAA2 (120317454); acetyl-CoA acyltransferase: HADHB (120309142); acetyl-CoA acyltransferase 1: ACAA1 (120313610).
5. Tetradecanoyl-CoA => trans-Tetradec-2-enoyl-CoA. Tetradecanoyl-CoA + FAD <=> trans-Tetradec-2-enoyl-CoA + FADH2 (R03990, EC 1.3.3.6, 1.3.8.7, 1.3.8.8, 1.3.8.9). Catalysed by acyl-CoA oxidase: ACOX1, ACOX3; acyl-CoA dehydrogenase: ACADM; long-chain-acyl-CoA dehydrogenase: ACADL; very long chain acyl-CoA dehydrogenase: ACADVL, 120307167.
6. trans-Tetradec-2-enoyl-CoA <=> (S)-3-Hydroxytetradecanoyl-CoA. (S)-3-Hydroxytetradecanoyl-CoA <=> trans-Tetradec-2-enoyl-CoA + H2O (R04740, EC 4.2.1.17). Catalysed by enoyl-CoA hydratase: ECHS1; enoyl-CoA hydratase / 3-hydroxyacyl-CoA dehydrogenase / 3,2-trans-enoyl-CoA isomerase: EHHADH; enoyl-CoA hydratase / long-chain 3-hydroxyacyl-CoA dehydrogenase: HADHA.
7. (S)-3-Hydroxytetradecanoyl-CoA <=> 3-Oxotetradecanoyl-CoA. (S)-3-Hydroxytetradecanoyl-CoA + NAD+ <=> 3-Oxotetradecanoyl-CoA + NADH (R04739, EC 1.1.1.211, 1.1.1.35). Catalysed by 3-hydroxyacyl-CoA dehydrogenase: HADH; enoyl-CoA hydratase / 3-hydroxyacyl-CoA dehydrogenase / 3,2-trans-enoyl-CoA isomerase: EHHADH; enoyl-CoA hydratase / long-chain 3-hydroxyacyl-CoA dehydrogenase: HADHA.
8. 3-Oxotetradecanoyl-CoA <=> Lauroyl-CoA + Acetyl-CoA. Lauroyl-CoA + Acetyl-CoA <=> CoA + 3-Oxotetradecanoyl-CoA (R03858, EC 2.3.1.16). Catalysed by acetyl-CoA acyltransferase 2: ACAA2; acetyl-CoA acyltransferase: HADHB; acetyl-CoA acyltransferase 1: ACAA1.
9. Lauroyl-CoA => 2-trans-Dodecenoyl-CoA. Lauroyl-CoA + FAD <=> 2-trans-Dodecenoyl-CoA + FADH2 (R03857, EC 1.3.3.6, 1.3.8.7, 1.3.8.8). Catalysed by acyl-CoA oxidase: ACOX1, ACOX3; acyl-CoA dehydrogenase: ACADM; long-chain-acyl-CoA dehydrogenase: ACADL.
10. 2-trans-Dodecenoyl-CoA <=> (S)-3-Hydroxydodecanoyl-CoA. (S)-3-Hydroxydodecanoyl-CoA <=> 2-trans-Dodecenoyl-CoA + H2O (R04170, EC 4.2.1.17). Catalysed by enoyl-CoA hydratase: ECHS1; enoyl-CoA hydratase / 3-hydroxyacyl-CoA dehydrogenase / 3,2-trans-enoyl-CoA isomerase: EHHADH; enoyl-CoA hydratase / long-chain 3-hydroxyacyl-CoA dehydrogenase: HADHA.
11. (S)-3-Hydroxydodecanoyl-CoA <=> 3-Oxododecanoyl-CoA. (S)-3-Hydroxydodecanoyl-CoA + NAD+ <=> 3-Oxododecanoyl-CoA + NADH + H+ (R04741, EC 1.1.1.211, 1.1.1.35). Catalysed by 3-hydroxyacyl-CoA dehydrogenase: HADH; enoyl-CoA hydratase / 3-hydroxyacyl-CoA dehydrogenase / 3,2-trans-enoyl-CoA isomerase: EHHADH; enoyl-CoA hydratase / long-chain 3-hydroxyacyl-CoA dehydrogenase: HADHA.
12. 3-Oxododecanoyl-CoA <=> Decanoyl-CoA + Acetyl-CoA. Decanoyl-CoA + Acetyl-CoA <=> CoA + 3-Oxododecanoyl-CoA (R04742, EC 2.3.1.16). Catalysed by acetyl-CoA acyltransferase 2: ACAA2; acetyl-CoA acyltransferase: HADHB; acetyl-CoA acyltransferase 1: ACAA1.
13. Decanoyl-CoA => trans-Dec-2-enoyl-CoA. Decanoyl-CoA + FAD <=> trans-Dec-2-enoyl-CoA + FADH2 (R04754, EC 1.3.3.6, 1.3.8.7, 1.3.8.8). Catalysed by acyl-CoA oxidase: ACOX1, ACOX3; acyl-CoA dehydrogenase: ACADM; long-chain-acyl-CoA dehydrogenase: ACADL.
14. trans-Dec-2-enoyl-CoA <=> (S)-Hydroxydecanoyl-CoA. (S)-Hydroxydecanoyl-CoA <=> trans-Dec-2-enoyl-CoA + H2O (R04744, EC 4.2.1.17). Catalysed by enoyl-CoA hydratase: ECHS1; enoyl-CoA hydratase / 3-hydroxyacyl-CoA dehydrogenase / 3,2-trans-enoyl-CoA isomerase: EHHADH; enoyl-CoA hydratase / long-chain 3-hydroxyacyl-CoA dehydrogenase: HADHA.
15. (S)-Hydroxydecanoyl-CoA <=> 3-Oxodecanoyl-CoA. (S)-Hydroxydecanoyl-CoA + NAD+ <=> 3-Oxodecanoyl-CoA + NADH + H+ (R04743, EC 1.1.1.211, 1.1.1.35). Catalysed by 3-hydroxyacyl-CoA dehydrogenase: HADH; enoyl-CoA hydratase / 3-hydroxyacyl-CoA dehydrogenase / 3,2-trans-enoyl-CoA isomerase: EHHADH; enoyl-CoA hydratase / long-chain 3-hydroxyacyl-CoA dehydrogenase: HADHA.
16. 3-Oxodecanoyl-CoA <=> Octanoyl-CoA + Acetyl-CoA. Octanoyl-CoA + Acetyl-CoA <=> CoA + 3-Oxodecanoyl-CoA (R03778, EC 2.3.1.16). Catalysed by acetyl-CoA acyltransferase 2: ACAA2; acetyl-CoA acyltransferase: HADHB; acetyl-CoA acyltransferase 1: ACAA1.
17. Octanoyl-CoA => trans-Oct-2-enoyl-CoA. Octanoyl-CoA + FAD <=> trans-Oct-2-enoyl-CoA + FADH2 (R03777, EC 1.3.3.6, 1.3.8.7, 1.3.8.8). Catalysed by acyl-CoA oxidase: ACOX1, ACOX3; acyl-CoA dehydrogenase: ACADM; long-chain-acyl-CoA dehydrogenase: ACADL.
18. trans-Oct-2-enoyl-CoA <=> (S)-3-Hydroxyoctanoyl-CoA. (S)-3-Hydroxyoctanoyl-CoA <=> trans-Oct-2-enoyl-CoA + H2O (R04746, EC 4.2.1.17). Catalysed by enoyl-CoA hydratase: ECHS1; enoyl-CoA hydratase / 3-hydroxyacyl-CoA dehydrogenase / 3,2-trans-enoyl-CoA isomerase: EHHADH; enoyl-CoA hydratase / long-chain 3-hydroxyacyl-CoA dehydrogenase: HADHA.
19. (S)-3-Hydroxyoctanoyl-CoA <=> 3-Oxooctanoyl-CoA. (S)-3-Hydroxyoctanoyl-CoA + NAD+ <=> 3-Oxooctanoyl-CoA + NADH + H+ (R04745, EC 1.1.1.211, 1.1.1.35). Catalysed by 3-hydroxyacyl-CoA dehydrogenase: HADH; enoyl-CoA hydratase / 3-hydroxyacyl-CoA dehydrogenase / 3,2-trans-enoyl-CoA isomerase: EHHADH; enoyl-CoA hydratase / long-chain 3-hydroxyacyl-CoA dehydrogenase: HADHA.
20. 3-Oxooctanoyl-CoA <=> Hexanoyl-CoA + Acetyl-CoA. Hexanoyl-CoA + Acetyl-CoA <=> CoA + 3-Oxooctanoyl-CoA (R04747, EC 2.3.1.16). Catalysed by acetyl-CoA acyltransferase 2: ACAA2; acetyl-CoA acyltransferase: HADHB; acetyl-CoA acyltransferase 1: ACAA1.
21. Hexanoyl-CoA => trans-Hex-2-enoyl-CoA. Hexanoyl-CoA + FAD <=> trans-Hex-2-enoyl-CoA + FADH2 (R04751, EC 1.3.3.6, 1.3.8.1, 1.3.8.5, 1.3.8.7, 1.3.8.8). Catalysed by acyl-CoA oxidase: ACOX1, ACOX3; butyryl-CoA dehydrogenase: ACADS (120297914); acyl-CoA dehydrogenase: ACADM; long-chain-acyl-CoA dehydrogenase: ACADL; short-chain 2-methylacyl-CoA dehydrogenase: ACADSB (120306289).
22. trans-Hex-2-enoyl-CoA <=> (S)-Hydroxyhexanoyl-CoA. (S)-Hydroxyhexanoyl-CoA <=> trans-Hex-2-enoyl-CoA + H2O (R04749, EC 4.2.1.17). Catalysed by enoyl-CoA hydratase: ECHS1; enoyl-CoA hydratase / 3-hydroxyacyl-CoA dehydrogenase / 3,2-trans-enoyl-CoA isomerase: EHHADH; enoyl-CoA hydratase / long-chain 3-hydroxyacyl-CoA dehydrogenase: HADHA.
23. (S)-Hydroxyhexanoyl-CoA <=> 3-Oxohexanoyl-CoA. (S)-Hydroxyhexanoyl-CoA + NAD+ <=> 3-Oxohexanoyl-CoA + NADH + H+ (R04748, EC 1.1.1.211, 1.1.1.35). Catalysed by 3-hydroxyacyl-CoA dehydrogenase: HADH; enoyl-CoA hydratase / 3-hydroxyacyl-CoA dehydrogenase / 3,2-trans-enoyl-CoA isomerase: EHHADH; enoyl-CoA hydratase / long-chain 3-hydroxyacyl-CoA dehydrogenase: HADHA.
24. 3-Oxohexanoyl-CoA <=> Butanoyl-CoA + Acetyl-CoA. Acetyl-CoA + Butanoyl-CoA <=> CoA + 3-Oxohexanoyl-CoA (R01177, EC 2.3.1.16, 2.3.1.9). Catalysed by acetyl-CoA C-acetyltransferase: ACAT1 (120298523), 120314791, 120314792, 120314808; acetyl-CoA acyltransferase 2: ACAA2; acetyl-CoA acyltransferase: HADHB; acetyl-CoA acyltransferase 1: ACAA1.
25. Butanoyl-CoA => Crotonoyl-CoA. Butanoyl-CoA + FAD <=> FADH2 + Crotonoyl-CoA (R01175, EC 1.3.3.6, 1.3.8.1, 1.3.8.7). Catalysed by acyl-CoA oxidase: ACOX1, ACOX3; butyryl-CoA dehydrogenase: ACADS; acyl-CoA dehydrogenase: ACADM; short-chain 2-methylacyl-CoA dehydrogenase: ACADSB.
26. Crotonoyl-CoA <=> (S)-3-Hydroxybutanoyl-CoA. (S)-3-Hydroxybutanoyl-CoA <=> Crotonoyl-CoA + H2O (R03026, EC 4.2.1.17). Catalysed by enoyl-CoA hydratase: ECHS1; enoyl-CoA hydratase / 3-hydroxyacyl-CoA dehydrogenase / 3,2-trans-enoyl-CoA isomerase: EHHADH; enoyl-CoA hydratase / long-chain 3-hydroxyacyl-CoA dehydrogenase: HADHA.
27. (S)-3-Hydroxybutanoyl-CoA <=> Acetoacetyl-CoA. (S)-3-Hydroxybutanoyl-CoA + NAD+ <=> Acetoacetyl-CoA + NADH + H+ (R01975, EC 1.1.1.35). Catalysed by 3-hydroxyacyl-CoA dehydrogenase: HADH; enoyl-CoA hydratase / 3-hydroxyacyl-CoA dehydrogenase / 3,2-trans-enoyl-CoA isomerase: EHHADH.
28. Acetoacetyl-CoA <=> Acetyl-CoA. 2 Acetyl-CoA <=> CoA + Acetoacetyl-CoA (R00238, EC 2.3.1.16, 2.3.1.9). Catalysed by acetyl-CoA C-acetyltransferase: ACAT1, 120314791, 120314792, 120314808; acetyl-CoA acyltransferase 2: ACAA2; acetyl-CoA acyltransferase: HADHB; acetyl-CoA acyltransferase 1: ACAA1.

Further reactions
Hexadecanoic acid <=> Palmitoyl-CoA. ATP + Hexadecanoic acid + CoA <=> AMP + Palmitoyl-CoA + Diphosphate (R01280, EC 6.2.1.3). Catalysed by long-chain-fatty-acid---CoA ligase: ACSL6 (120299774), ACSL1 (120302398), ACSL3 (120303061), ACSL4 (120310370), ACSL5 (120312240); long-chain-fatty-acid---CoA ligase: ACSBG1 (120308167), 120313393.
L-Palmitoylcarnitine => Palmitoyl-CoA. Palmitoyl-CoA + L-Carnitine <=> CoA + L-Palmitoylcarnitine (R01923, EC 2.3.1.21). Catalysed by carnitine O-palmitoyltransferase 1, liver isoform: CPT1A (120302604), CPT1C (120317905); carnitine O-palmitoyltransferase 2: CPT2 (120297397), 120306723; carnitine O-palmitoyltransferase 1, muscle isoform: CPT1B (120303697).
Glutaryl-CoA => Crotonoyl-CoA. Glutaryl-CoA + FAD <=> FADH2 + Crotonoyl-CoA + CO2 (R02487, EC 1.3.8.6). Catalysed by glutaryl-CoA dehydrogenase: GCDH (120310782), 120310964.
cis,cis-3,6-Dodecadienoyl-CoA <=> trans,cis-Lauro-2,6-dienoyl-CoA (R04756, EC 5.3.3.8). Catalysed by enoyl-CoA hydratase / 3-hydroxyacyl-CoA dehydrogenase / 3,2-trans-enoyl-CoA isomerase: EHHADH; Delta3-Delta2-enoyl-CoA isomerase: ECI1 (120315630); Delta3-Delta2-enoyl-CoA isomerase: ECI2 (120307712).
Primary alcohol <=> Aldehyde. Primary alcohol + NAD+ <=> Aldehyde + NADH + H+ (R00623, EC 1.1.1.1). Catalysed by S-(hydroxymethyl)glutathione dehydrogenase / alcohol dehydrogenase: 120316102; alcohol dehydrogenase 1/7: 120316094, 120316095, 120316099, 120316104.
Aldehyde <=> Fatty acid. Aldehyde + NAD+ + H2O <=> Fatty acid + NADH + H+ (R00631, EC 1.2.1.3). Catalysed by aldehyde dehydrogenase (NAD+): ALDH16A1 (120304527), ALDH3A2 (120316530), ALDH2 (120316669); aldehyde dehydrogenase family 9 member A1: ALDH9A1 (120300230); aldehyde dehydrogenase family 7 member A1: ALDH7A1 (120304059).
Fatty acid => omega-Hydroxy fatty acid. Fatty acid + Oxygen + [Reduced NADPH---hemoprotein reductase] <=> omega-Hydroxy fatty acid + [Oxidized NADPH---hemoprotein reductase] + H2O (R01348, EC 1.14.14.80). Catalysed by long-chain fatty acid omega-monooxygenase: 120308250.

Modules complete in this genome
beta-Oxidation, acyl-CoA synthesis (M00086)
beta-Oxidation (M00087)
